Pathway: Riboflavin metabolism - Pseudomonas azerbaijanorientalis
KEGG pathway paze00740
Organism: Pseudomonas azerbaijanorientalis (Prokaryotes > Bacteria > other Gammaproteobacteria > Pseudomonas)
The steps and any description are KEGG's general ones. This genome's genes are matched to them by orthology.
Class: Metabolism > Metabolism of cofactors and vitamins

## Riboflavin biosynthesis, plants and bacteria, GTP => riboflavin/FMN/FAD (module M00125, complete in this genome)
1. GTP => 2,5-Diamino-6-(5-phospho-D-ribosylamino)pyrimidin-4(3H)-one. GTP + 4 H2O <=> Formate + 2,5-Diamino-6-(5-phospho-D-ribosylamino)pyrimidin-4(3H)-one + 2 Orthophosphate (R00425, EC 3.5.4.25). Catalysed by GTP cyclohydrolase II: ribA (KSS91_25630); 3,4-dihydroxy 2-butanone 4-phosphate synthase / GTP cyclohydrolase II: KSS91_10815, KSS91_19250, KSS91_25660.
2. 2,5-Diamino-6-(5-phospho-D-ribosylamino)pyrimidin-4(3H)-one => 5-Amino-6-(5'-phosphoribosylamino)uracil. 2,5-Diamino-6-(5-phospho-D-ribosylamino)pyrimidin-4(3H)-one + H2O <=> 5-Amino-6-(5'-phosphoribosylamino)uracil + Ammonia (R03459, EC 3.5.4.26). Catalysed by diaminohydroxyphosphoribosylaminopyrimidine deaminase / 5-amino-6-(5-phosphoribosylamino)uracil reductase: ribD (KSS91_25670).
3. 5-Amino-6-(5'-phosphoribosylamino)uracil => 5-Amino-6-(5'-phospho-D-ribitylamino)uracil. 5-Amino-6-(5'-phospho-D-ribitylamino)uracil + NADP+ <=> 5-Amino-6-(5'-phosphoribosylamino)uracil + NADPH + H+ (R03458, EC 1.1.1.193). Catalysed by diaminohydroxyphosphoribosylaminopyrimidine deaminase / 5-amino-6-(5-phosphoribosylamino)uracil reductase: ribD.
4. 5-Amino-6-(5'-phospho-D-ribitylamino)uracil => 5-Amino-6-(1-D-ribitylamino)uracil. 5-Amino-6-(5'-phospho-D-ribitylamino)uracil + H2O <=> 5-Amino-6-(1-D-ribitylamino)uracil + Orthophosphate (R07280, EC 3.1.3.104). Catalysed by FMN hydrolase / 5-amino-6-(5-phospho-D-ribitylamino)uracil phosphatase: KSS91_28000.
5. New starting compound: D-Ribulose 5-phosphate => L-3,4-Dihydroxybutan-2-one 4-phosphate. D-Ribulose 5-phosphate <=> L-3,4-Dihydroxybutan-2-one 4-phosphate + Formate (R07281, EC 4.1.99.12). Catalysed by 3,4-dihydroxy 2-butanone 4-phosphate synthase / GTP cyclohydrolase II: KSS91_10815, KSS91_19250, KSS91_25660.
6. 5-Amino-6-(1-D-ribitylamino)uracil + L-3,4-Dihydroxybutan-2-one 4-phosphate => 6,7-Dimethyl-8-(D-ribityl)lumazine. 5-Amino-6-(1-D-ribitylamino)uracil + L-3,4-Dihydroxybutan-2-one 4-phosphate <=> 6,7-Dimethyl-8-(D-ribityl)lumazine + 2 H2O + Orthophosphate (R04457, EC 2.5.1.78). Catalysed by 6,7-dimethyl-8-ribityllumazine synthase: KSS91_22395, ribE (KSS91_25655).
7. 6,7-Dimethyl-8-(D-ribityl)lumazine => Riboflavin. 2 6,7-Dimethyl-8-(D-ribityl)lumazine <=> Riboflavin + 5-Amino-6-(1-D-ribitylamino)uracil (R00066, EC 2.5.1.9). Catalysed by riboflavin synthase: KSS91_25665.
8. Riboflavin => FMN. ATP + Riboflavin <=> ADP + FMN (R00549, EC 2.7.1.26). Catalysed by riboflavin kinase / FMN adenylyltransferase: ribF (KSS91_24875).
9. FMN => FAD. ATP + FMN <=> Diphosphate + FAD (R00161, EC 2.7.7.2). Catalysed by riboflavin kinase / FMN adenylyltransferase: ribF.

## Further reactions
  FMN => Riboflavin. FMN + H2O <=> Riboflavin + Orthophosphate (R00548, EC 3.1.3.102). Catalysed by FMN hydrolase / 5-amino-6-(5-phospho-D-ribitylamino)uracil phosphatase: KSS91_28000.
  Reduced FMN => Dimethylbenzimidazole. Reduced FMN + Oxygen <=> Dimethylbenzimidazole + D-Erythrose 4-phosphate + H2O (R09083, EC 1.13.11.79). Catalysed by 5,6-dimethylbenzimidazole synthase: bluB (KSS91_20445).
  Dimethylallyl phosphate + Reduced FMN => Prenylated FMNH2. Dimethylallyl phosphate + Reduced FMN <=> Prenylated FMNH2 + Orthophosphate (R11225, EC 2.5.1.129). Catalysed by flavin prenyltransferase: ubiX (KSS91_25500).
  FMN => Reduced FMN. Reduced FMN + NADP+ <=> FMN + NADPH + H+ (R05706, EC 1.5.1.38). Catalysed by FMN reductase: ssuE (KSS91_27605).
  Dimethylallyl diphosphate => Dimethylallyl phosphate. Dimethylallyl diphosphate + H2O <=> Dimethylallyl phosphate + Orthophosphate (R12896, EC 3.6.1.-). Catalysed by ADP-ribose diphosphatase: KSS91_02990.

## Modules complete in this genome
  Riboflavin biosynthesis, plants and bacteria, GTP => riboflavin/FMN/FAD (M00125)
